Purine metabolism - Corynebacterium glutamicum ATCC 13032 (Bielefeld)
KEGG pathway cgb00230
Organism: Corynebacterium glutamicum ATCC 13032 (Bielefeld) (Prokaryotes > Bacteria > Actinomycetota > Corynebacterium)
Genes are placed on KEGG's reference pathway by orthology. The organism may not use every step.
Class: Metabolism > Nucleotide metabolism

De novo purine biosynthesis, PRPP + glutamine => IMP (module M00048, complete in this genome)
1. 5-Phospho-alpha-D-ribose 1-diphosphate + L-Glutamine => 5-Phosphoribosylamine. 5-Phosphoribosylamine + Diphosphate + L-Glutamate <=> L-Glutamine + 5-Phospho-alpha-D-ribose 1-diphosphate + H2O (R01072, EC 2.4.2.14). Catalysed by amidophosphoribosyltransferase: purF (cg2857).
2. 5-Phosphoribosylamine => 5'-Phosphoribosylglycinamide. ATP + 5-Phosphoribosylamine + Glycine <=> ADP + Orthophosphate + 5'-Phosphoribosylglycinamide (R04144, EC 6.3.4.13). Catalysed by phosphoribosylamine---glycine ligase: purD (cg2878).
3. 5'-Phosphoribosylglycinamide => 5'-Phosphoribosyl-N-formylglycinamide. 10-Formyltetrahydrofolate + 5'-Phosphoribosylglycinamide <=> Tetrahydrofolate + 5'-Phosphoribosyl-N-formylglycinamide (R04325, EC 2.1.2.2). Catalysed by phosphoribosylglycinamide formyltransferase 1: purN (cg0983). Alternatively: Formate + ATP + 5'-Phosphoribosylglycinamide <=> ADP + Orthophosphate + 5'-Phosphoribosyl-N-formylglycinamide (R06974, EC 6.3.1.21). Catalysed by phosphoribosylglycinamide formyltransferase 2: purT (cg3054).
4. 5'-Phosphoribosyl-N-formylglycinamide => 2-(Formamido)-N1-(5'-phosphoribosyl)acetamidine. ATP + 5'-Phosphoribosyl-N-formylglycinamide + L-Glutamine + H2O <=> ADP + Orthophosphate + 2-(Formamido)-N1-(5'-phosphoribosyl)acetamidine + L-Glutamate (R04463, EC 6.3.5.3). Catalysed by phosphoribosylformylglycinamidine synthase subunit PurS: purS (cg2865); phosphoribosylformylglycinamidine synthase subunit PurQ / glutaminase: purQ (cg2863); phosphoribosylformylglycinamidine synthase subunit PurL: purL (cg2862).
5. 2-(Formamido)-N1-(5'-phosphoribosyl)acetamidine => Aminoimidazole ribotide. ATP + 2-(Formamido)-N1-(5'-phosphoribosyl)acetamidine <=> ADP + Orthophosphate + Aminoimidazole ribotide (R04208, EC 6.3.3.1). Catalysed by phosphoribosylformylglycinamidine cyclo-ligase: purM (cg2856).
6. Aminoimidazole ribotide => 5-Carboxyamino-1-(5-phospho-D-ribosyl)imidazole. ATP + Aminoimidazole ribotide + HCO3- <=> ADP + Orthophosphate + 5-Carboxyamino-1-(5-phospho-D-ribosyl)imidazole (R07404, EC 6.3.4.18). Catalysed by 5-(carboxyamino)imidazole ribonucleotide synthase: purK (cg0816).
7. 5-Carboxyamino-1-(5-phospho-D-ribosyl)imidazole <=> 1-(5-Phospho-D-ribosyl)-5-amino-4-imidazolecarboxylate (R07405, EC 5.4.99.18). Catalysed by 5-(carboxyamino)imidazole ribonucleotide mutase: purE (cg0820).
8. 1-(5-Phospho-D-ribosyl)-5-amino-4-imidazolecarboxylate <=> 1-(5'-Phosphoribosyl)-5-amino-4-(N-succinocarboxamide)-imidazole. ATP + 1-(5-Phospho-D-ribosyl)-5-amino-4-imidazolecarboxylate + L-Aspartate <=> ADP + Orthophosphate + 1-(5'-Phosphoribosyl)-5-amino-4-(N-succinocarboxamide)-imidazole (R04591, EC 6.3.2.6). Catalysed by phosphoribosylaminoimidazole-succinocarboxamide synthase: purC (cg2874).
9. 1-(5'-Phosphoribosyl)-5-amino-4-(N-succinocarboxamide)-imidazole <=> 1-(5'-Phosphoribosyl)-5-amino-4-imidazolecarboxamide. 1-(5'-Phosphoribosyl)-5-amino-4-(N-succinocarboxamide)-imidazole <=> Fumarate + 1-(5'-Phosphoribosyl)-5-amino-4-imidazolecarboxamide (R04559, EC 4.3.2.2). Catalysed by adenylosuccinate lyase: purB (cg2876).
10. 1-(5'-Phosphoribosyl)-5-amino-4-imidazolecarboxamide => 1-(5'-Phosphoribosyl)-5-formamido-4-imidazolecarboxamide. 10-Formyltetrahydrofolate + 1-(5'-Phosphoribosyl)-5-amino-4-imidazolecarboxamide <=> Tetrahydrofolate + 1-(5'-Phosphoribosyl)-5-formamido-4-imidazolecarboxamide (R04560, EC 2.1.2.3). Catalysed by phosphoribosylaminoimidazolecarboxamide formyltransferase / IMP cyclohydrolase: purH (cg0984).
11. 1-(5'-Phosphoribosyl)-5-formamido-4-imidazolecarboxamide <=> IMP. IMP + H2O <=> 1-(5'-Phosphoribosyl)-5-formamido-4-imidazolecarboxamide (R01127, EC 3.5.4.10). Catalysed by phosphoribosylaminoimidazolecarboxamide formyltransferase / IMP cyclohydrolase: purH.

Guanine ribonucleotide biosynthesis, IMP => GDP,GTP (module M00050, complete in this genome)
1. IMP => Xanthosine 5'-phosphate. IMP + NAD+ + H2O <=> Xanthosine 5'-phosphate + NADH + H+ (R01130, EC 1.1.1.205). Catalysed by IMP dehydrogenase: guaB3 (cg0700), guaB2 (cg0699).
2. Xanthosine 5'-phosphate => GMP. ATP + Xanthosine 5'-phosphate + Ammonia <=> AMP + Diphosphate + GMP (R01230, EC 6.3.5.2). Catalysed by GMP synthase (glutamine-hydrolysing): guaA (cg0703), cg1739. Alternatively: ATP + Xanthosine 5'-phosphate + L-Glutamine + H2O <=> AMP + Diphosphate + GMP + L-Glutamate (R01231, EC 6.3.5.2). Catalysed by GMP synthase (glutamine-hydrolysing): guaA, cg1739.
3. GMP <=> GDP. ATP + GMP <=> ADP + GDP (R00332, EC 2.7.4.8). Catalysed by guanylate kinase: gmk (cg1810).
4. GDP <=> GTP. ATP + GDP <=> ADP + GTP (R00330, EC 2.7.4.6). Catalysed by nucleoside-diphosphate kinase: ndk (cg2603).

Adenine ribonucleotide biosynthesis, IMP => ADP,ATP (module M00049, complete in this genome)
1. IMP => N6-(1,2-Dicarboxyethyl)-AMP. GTP + IMP + L-Aspartate <=> GDP + Orthophosphate + N6-(1,2-Dicarboxyethyl)-AMP (R01135, EC 6.3.4.4). Catalysed by adenylosuccinate synthase: purA (cg3063).
2. N6-(1,2-Dicarboxyethyl)-AMP => AMP. N6-(1,2-Dicarboxyethyl)-AMP <=> Fumarate + AMP (R01083, EC 4.3.2.2). Catalysed by adenylosuccinate lyase: purB.
3. AMP <=> ADP. ATP + AMP <=> 2 ADP (R00127, EC 2.7.4.3). Catalysed by adenylate kinase: adk (cg0648).
4. ADP <=> ATP. ATP + NDP <=> ADP + Nucleoside triphosphate (R00331, EC 2.7.4.6). Catalysed by nucleoside-diphosphate kinase: ndk.

Deoxyribonucleotide biosynthesis, ADP/GDP/CDP/UDP => dATP/dGTP/dCTP/dUTP (module M00053, complete in this genome)
1. ADP => dADP. dADP + Thioredoxin disulfide + H2O <=> Thioredoxin + ADP (R02017, EC 1.17.4.1). Catalysed by ribonucleoside-diphosphate reductase alpha chain: nrdE (cg2786); ribonucleoside-diphosphate reductase beta chain: nrdF (cg2781).
2. dADP <=> dATP. ATP + dADP <=> ADP + dATP (R01137, EC 2.7.4.6). Catalysed by nucleoside-diphosphate kinase: ndk.
3. New starting compound: GDP => dGDP. dGDP + Thioredoxin disulfide + H2O <=> GDP + Thioredoxin (R02019, EC 1.17.4.1). Catalysed by ribonucleoside-diphosphate reductase alpha chain: nrdE; ribonucleoside-diphosphate reductase beta chain: nrdF.
4. dGDP <=> dGTP. ATP + dGDP <=> ADP + dGTP (R01857, EC 2.7.4.6). Catalysed by nucleoside-diphosphate kinase: ndk.
5. New starting compound: CDP => dCDP. dCDP + Thioredoxin disulfide + H2O <=> Thioredoxin + CDP (R02024, EC 1.17.4.1). Catalysed by ribonucleoside-diphosphate reductase alpha chain: nrdE; ribonucleoside-diphosphate reductase beta chain: nrdF.
6. dCDP => dCTP. ATP + dCDP <=> ADP + dCTP (R02326, EC 2.7.4.6). Catalysed by nucleoside-diphosphate kinase: ndk.
7. New starting compound: UDP => dUDP. dUDP + Thioredoxin disulfide + H2O <=> Thioredoxin + UDP (R02018, EC 1.17.4.1). Catalysed by ribonucleoside-diphosphate reductase alpha chain: nrdE; ribonucleoside-diphosphate reductase beta chain: nrdF.
8. dUDP => dUTP. ATP + dUDP <=> ADP + dUTP (R02331, EC 2.7.4.6). Catalysed by nucleoside-diphosphate kinase: ndk.

Adenine ribonucleotide degradation, AMP => Urate (module M00958, partly present)
1. AMP => IMP. Reaction R00181. No gene is listed for this step.
2. IMP => Inosine. IMP + H2O <=> Inosine + Orthophosphate (R01126, EC 3.1.3.5). Catalysed by 5'-nucleotidase: cg0397, cg0034, cg0035; 5'-nucleotidase: nagD (cg2474).
3. From the substrate of step 1: AMP => Adenosine. AMP + H2O <=> Adenosine + Orthophosphate (R00183, EC 3.1.3.5). Catalysed by 5'-nucleotidase: cg0397, cg0034, cg0035; 5'-nucleotidase: nagD.
4. Adenosine => Inosine. Adenosine + H2O <=> Inosine + Ammonia (R01560, EC 3.5.4.4). Catalysed by purine-nucleoside/S-methyl-5'-thioadenosine phosphorylase / adenosine deaminase: cg2365.
5. Inosine <=> Hypoxanthine. Inosine + Orthophosphate <=> Hypoxanthine + alpha-D-Ribose 1-phosphate (R01863, EC 2.4.2.1). Catalysed by purine-nucleoside/S-methyl-5'-thioadenosine phosphorylase / adenosine deaminase: cg2365.
6. Hypoxanthine => Xanthine. Reaction R01768 or R01769. No gene is listed for this step.
7. Xanthine => Urate. Reaction R02103 or R02107. No gene is listed for this step.

Guanine ribonucleotide degradation, GMP => Urate (module M00959, partly present)
1. GMP => Guanosine. GMP + H2O <=> Guanosine + Orthophosphate (R01227, EC 3.1.3.5). Catalysed by 5'-nucleotidase: cg0397, cg0034, cg0035; 5'-nucleotidase: nagD.
2. Guanosine <=> Guanine. Guanosine + Orthophosphate <=> Guanine + alpha-D-Ribose 1-phosphate (R02147, EC 2.4.2.1). Catalysed by purine-nucleoside/S-methyl-5'-thioadenosine phosphorylase / adenosine deaminase: cg2365.
3. Guanine => Xanthine. Reaction R01676. No gene is listed for this step.
4. Xanthine => Urate. Reaction R02103 or R02107. No gene is listed for this step.

Further reactions
D-Ribose 5-phosphate => 5-Phospho-alpha-D-ribose 1-diphosphate. ATP + D-Ribose 5-phosphate <=> AMP + 5-Phospho-alpha-D-ribose 1-diphosphate (R01049, EC 2.7.6.1). Catalysed by ribose-phosphate pyrophosphokinase: prsA (cg1075).
1-(5'-Phosphoribosyl)-5-amino-4-imidazolecarboxamide <=> 5-Amino-4-imidazolecarboxyamide. 1-(5'-Phosphoribosyl)-5-amino-4-imidazolecarboxamide + Diphosphate <=> 5-Amino-4-imidazolecarboxyamide + 5-Phospho-alpha-D-ribose 1-diphosphate (R04378, EC 2.4.2.7). Catalysed by adenine phosphoribosyltransferase: apt (cg1862).
AMP => Adenine. AMP + H2O <=> Adenine + D-Ribose 5-phosphate (R00182, EC 3.2.2.4). Catalysed by AMP nucleosidase: amn (cg0124).
Hypoxanthine => IMP. IMP + Diphosphate <=> Hypoxanthine + 5-Phospho-alpha-D-ribose 1-diphosphate (R01132, EC 2.4.2.8). Catalysed by hypoxanthine phosphoribosyltransferase: hpt (cg2985).
dAMP <=> dADP. ATP + dAMP <=> ADP + dADP (R01547, EC 2.7.4.3). Catalysed by adenylate kinase: adk.
dAMP <=> Deoxyadenosine. dAMP + H2O <=> Deoxyadenosine + Orthophosphate (R02088, EC 3.1.3.5). Catalysed by 5'-nucleotidase: cg0397, cg0034, cg0035; 5'-nucleotidase: nagD.
AMP <=> Adenine. AMP + Diphosphate <=> Adenine + 5-Phospho-alpha-D-ribose 1-diphosphate (R00190, EC 2.4.2.7). Catalysed by adenine phosphoribosyltransferase: apt.
Inosine => Hypoxanthine. Inosine + H2O <=> Hypoxanthine + D-Ribose (R01770, EC 3.2.2.1, 3.2.2.2). Catalysed by purine nucleosidase: iunH1 (cg3137); inosine/uridine nucleosidase: iunH3 (cg1543).
Adenosine => Adenine. Adenosine + H2O <=> Adenine + D-Ribose (R01245, EC 3.2.2.1). Catalysed by purine nucleosidase: iunH1.
Adenosine <=> Adenine. Adenosine + Orthophosphate <=> Adenine + alpha-D-Ribose 1-phosphate (R01561, EC 2.4.2.1). Catalysed by purine-nucleoside/S-methyl-5'-thioadenosine phosphorylase / adenosine deaminase: cg2365.
Xanthine => Xanthosine 5'-phosphate. Xanthosine 5'-phosphate + Diphosphate <=> Xanthine + 5-Phospho-alpha-D-ribose 1-diphosphate (R02142, EC 2.4.2.8). Catalysed by hypoxanthine phosphoribosyltransferase: hpt.
Xanthosine 5'-phosphate => Xanthosine. Xanthosine 5'-phosphate + H2O <=> Xanthosine + Orthophosphate (R02719, EC 3.1.3.5). Catalysed by 5'-nucleotidase: cg0397, cg0034, cg0035; 5'-nucleotidase: nagD.
Xanthosine => Xanthine. Xanthosine + H2O <=> Xanthine + D-Ribose (R02143, EC 3.2.2.1). Catalysed by purine nucleosidase: iunH1.
Urea => HCO3- + Ammonia. Urea + 2 H2O <=> HCO3- + 2 Ammonia (R13420, EC 3.5.1.5). Catalysed by urease subunit alpha: ureC (cg0115); urease subunit beta: ureB (cg0114); urease subunit gamma: ureA (cg0113).
ADP => P1,P4-Bis(5'-adenosyl)tetraphosphate. ADP + ATP <=> Orthophosphate + P1,P4-Bis(5'-adenosyl)tetraphosphate (R00126, EC 2.7.7.53). Catalysed by ATP adenylyltransferase: cg1879.
ATP => 3',5'-Cyclic AMP. ATP <=> 3',5'-Cyclic AMP + Diphosphate (R00089, EC 4.6.1.1). Catalysed by adenylate cyclase: cyaB (cg0375).
GMP => IMP. IMP + Ammonia + NADP+ <=> GMP + NADPH + H+ (R01134, EC 1.7.1.7). Catalysed by GMP reductase: guaB1 (cg2964).
Guanosine => Guanine. Guanosine + H2O <=> Guanine + D-Ribose (R01677, EC 3.2.2.1). Catalysed by purine nucleosidase: iunH1.
Guanine => GMP. GMP + Diphosphate <=> Guanine + 5-Phospho-alpha-D-ribose 1-diphosphate (R01229, EC 2.4.2.8). Catalysed by hypoxanthine phosphoribosyltransferase: hpt.
dGTP => dGMP. dGTP + H2O <=> dGMP + Diphosphate (R01855, EC 3.6.1.-). Catalysed by XTP/dITP diphosphohydrolase: cg2751.
dGMP <=> Deoxyguanosine. dGMP + H2O <=> Deoxyguanosine + Orthophosphate (R01968, EC 3.1.3.5). Catalysed by 5'-nucleotidase: cg0397, cg0034, cg0035; 5'-nucleotidase: nagD.
dGMP <=> dGDP. ATP + dGMP <=> ADP + dGDP (R02090, EC 2.7.4.8). Catalysed by guanylate kinase: gmk.
N6-Succino-2-amino-2'-deoxyadenylate => dZMP. N6-Succino-2-amino-2'-deoxyadenylate <=> dZMP + Fumarate (R12851, EC 4.3.2.2). Catalysed by adenylosuccinate lyase: purB.
dZMP => dZDP. dZMP + ATP <=> dZDP + ADP (R12852, EC 2.7.4.8). Catalysed by guanylate kinase: gmk.
dZDP => dZTP. dZDP + ATP <=> dZTP + ADP (R12853, EC 2.7.4.6). Catalysed by nucleoside-diphosphate kinase: ndk.
dGTP => Deoxyguanosine. dGTP + H2O <=> Deoxyguanosine + Triphosphate (R01856, EC 3.1.5.1). Catalysed by dGTPase: dgt (cg2494).
GTP => Guanosine 3'-diphosphate 5'-triphosphate. ATP + GTP <=> AMP + Guanosine 3'-diphosphate 5'-triphosphate (R00429, EC 2.7.6.5). Catalysed by GTP diphosphokinase / guanosine-3',5'-bis(diphosphate) 3'-diphosphatase: rel (cg1861); GTP pyrophosphokinase: cg1330.
Guanosine 3'-diphosphate 5'-triphosphate <=> Guanosine 3',5'-bis(diphosphate). Guanosine 3'-diphosphate 5'-triphosphate + H2O <=> Guanosine 3',5'-bis(diphosphate) + Orthophosphate (R03409, EC 3.6.1.11, 3.6.1.40). Catalysed by exopolyphosphatase / guanosine-5'-triphosphate,3'-diphosphate pyrophosphatase: ppx2 (cg1115), ppx1 (cg0488).
Guanosine 3',5'-bis(diphosphate) <=> GDP. Guanosine 3',5'-bis(diphosphate) + H2O <=> GDP + Diphosphate (R00336, EC 3.1.7.2). Catalysed by GTP diphosphokinase / guanosine-3',5'-bis(diphosphate) 3'-diphosphatase: rel.
GTP => 3',5'-Cyclic GMP. GTP <=> 3',5'-Cyclic GMP + Diphosphate (R00434, EC 4.6.1.1). Catalysed by adenylate cyclase: cyaB.
IDP <=> ITP. ATP + IDP <=> ADP + ITP (R00722, EC 2.7.4.6). Catalysed by nucleoside-diphosphate kinase: ndk.
ITP => IMP. ITP + H2O <=> IMP + Diphosphate (R00720, EC 3.6.1.66). Catalysed by XTP/dITP diphosphohydrolase: cg2751.
alpha-D-Ribose 1-phosphate <=> D-Ribose 5-phosphate (R01057, EC 5.4.2.2). Catalysed by phosphoglucomutase: pgm (cg2800).
XTP => Xanthosine 5'-phosphate. XTP + H2O <=> Xanthosine 5'-phosphate + Diphosphate (R02720, EC 3.6.1.66). Catalysed by XTP/dITP diphosphohydrolase: cg2751.
dIDP <=> dITP. ATP + dIDP <=> ADP + dITP (R03530, EC 2.7.4.6). Catalysed by nucleoside-diphosphate kinase: ndk.
dITP => 2'-Deoxyinosine 5'-phosphate. dITP + H2O <=> 2'-Deoxyinosine 5'-phosphate + Diphosphate (R03531, EC 3.6.1.66). Catalysed by XTP/dITP diphosphohydrolase: cg2751.
Sulfate => Adenylyl sulfate. ATP + Sulfate <=> Diphosphate + Adenylyl sulfate (R00529, EC 2.7.7.4). Catalysed by sulfate adenylyltransferase subunit 1: cysN (cg3114); sulfate adenylyltransferase subunit 2: cysD (cg3115).
Adenylyl sulfate => P1,P4-Bis(5'-adenosyl)tetraphosphate. Adenylyl sulfate + ATP <=> Sulfate + P1,P4-Bis(5'-adenosyl)tetraphosphate (R01618, EC 2.7.7.53). Catalysed by ATP adenylyltransferase: cg1879.

Modules complete in this genome
De novo purine biosynthesis, PRPP + glutamine => IMP (M00048)
Adenine ribonucleotide biosynthesis, IMP => ADP,ATP (M00049)
Guanine ribonucleotide biosynthesis, IMP => GDP,GTP (M00050)
Deoxyribonucleotide biosynthesis, ADP/GDP/CDP/UDP => dATP/dGTP/dCTP/dUTP (M00053)
PRPP biosynthesis, ribose-5P => PRPP (M00005)
